# Glycerol Metabolism IV (Glycerophosphoglycerol) (PW556360)

Organism: Burkholderia cepacia GG4
Category: Metabolic
Propagated by homology from PW000917

## Reactions among these elements
1. Dihydroxyacetone phosphate <=> D-Glyceraldehyde 3-phosphate; catalyst: Triosephosphate isomerase, triosephosphate isomerase
2. D-Glyceraldehyde 3-phosphate + NAD => Glyceric acid 1,3-biphosphate + Phosphate + NADH; catalyst: Glyceraldehyde-3-phosphate dehydrogenase
3. Glyceric acid 1,3-biphosphate + Adenosine diphosphate => Adenosine triphosphate + 3-Phosphoglyceric acid; catalyst: phosphoglycerate kinase
4. Dihydroxyacetone phosphate + NADH + Hydrogen Ion <=> Glycerol 3-phosphate + NAD; catalyst: Glycerol-3-phosphate dehydrogenase
5. Phosphoenolpyruvic acid + Adenosine diphosphate + Hydrogen Ion => Adenosine triphosphate + Pyruvic acid; catalyst: pyruvate kinase, Pyruvate kinase
6. NAD + Coenzyme A + Pyruvic acid => Acetyl-CoA + Carbon dioxide + NADH
7. β-D-Glucose 6-phosphate <=> Fructose 6-phosphate; catalyst: Glucose-6-phosphate isomerase

## Proteins
Transporter; Fructose-1,6-bisphosphatase class 1; Pyruvate kinase; Phosphoglycerate kinase; Glycerophosphodiester phosphodiesterase; Glycerol-3-phosphate dehydrogenase; Oxidoreductase; Uroporphyrinogen decarboxylase; Ribokinase; Aldolase; Glyceraldehyde-3-phosphate dehydrogenase; Xylulose kinase; Glycerol-3-phosphate dehydrogenase [NAD(P)+]; Triosephosphate isomerase; 2,3-bisphosphoglycerate-dependent phosphoglycerate mutase; Phosphoenolpyruvate-protein phosphotransferase; Glucose-6-phosphate isomerase; Phosphocarrier protein HPr; Phosphoenolpyruvate--protein phosphotransferase; Pgi

## Genes in the diagram
GEM_0806, GEM_0535, GEM_3122, GEM_0578

## Compounds and other labels in the diagram
2-Phospho-D-glyceric acid; 3-Phosphoglyceric acid; Acetyl-CoA; Adenosine diphosphate; Adenosine monophosphate; Adenosine triphosphate; Benzyl alcohol; Calcium; Carbon dioxide; Coenzyme A; D-Glyceraldehyde 3-phosphate; Dihydroxyacetone phosphate; Elongation; FAD; Fructose 1,6-bisphosphate; Fructose 6-phosphate; Glyceric acid 1,3-biphosphate; Glycerol; Glycerol 3-phosphate; Glycerophosphoglycerol; Hydrogen Ion; Magnesium; Menaquinol 8; menaquinone-8; NAD; NADH; Phosphate; Phosphoenolpyruvic acid; Protein; Pyruvic acid; Ubiquinol-1; Ubiquinone-1; Water; β-D-Glucose 6-phosphate

## Summary
Glycerol metabolism starts with glycerol is introduced into the cytoplasm through a glycerol channel GlpF Glycerol is then phosphorylated through an ATP mediated glycerol kinase resulting in a Glycerol 3-phosphate. This compound can also be obtained through glycerophosphoglycerol reacting with water through a glycerophosphoryl diester phosphodiesterase producing a benzyl alcohol, a hydrogen ion and a glycerol 3-phosphate or the campound can be introduced into the cytoplasm through a glycerol-3-phosphate:phosphate antiporter. Glycerol 3-phosphate is then metabolized into a dihydroxyacetone phosphate in both aerobic or anaerobic conditions. In anaerobic conditions the metabolism is done through the reaction of glycerol 3-phosphate with a menaquinone mediated by a glycerol-3-phosphate dehydrogenase protein complex. In aerobic conditions, the metabolism is done through the reaction of glycerol 3-phosphate with ubiquinone mediated by a glycerol-3-phosphate dehydrogenase [NAD(P]+]. Dihydroxyacetone phosphate is then introduced into the fructose metabolism by turning a dihydroxyacetone into an isomer through a triosephosphate isomerase resulting in a D-glyceraldehyde 3-phosphate which in turn reacts with a phosphate through a NAD dependent Glyceraldehyde 3-phosphate dehydrogenase resulting in a glyceric acid 1,3-biphosphate. This compound is desphosphorylated by a phosphoglycerate kinase resulting in a 3-phosphoglyceric acid.This compound in turn can either react with a 2,3-bisphosphoglycerate-independent phosphoglycerate mutase or a 2,3-bisphosphoglycerate-independent phosphoglycerate mutase resulting in a 2-phospho-D-glyceric acid. This compound interacts with an enolase resulting in a phosphoenolpyruvic acid and water. Phosphoenolpyruvic acid can react either through a AMP driven phosphoenoylpyruvate synthase or a ADP driven pyruvate kinase protein complex resulting in a pyruvic acid. Pyruvic acid reacts with CoA through a NAD driven pyruvate dehydrogenase complex resulting in a carbon dioxide and a Acetyl-CoA which gets incorporated into the TCA cycle pathway.